A KEGG organism pathway
Organism: Novosphingobium aromaticivorans (Prokaryotes > Bacteria > Alphaproteobacteria > Novosphingobium)
The steps and any description are KEGG's general ones. This genome's genes are matched to them by orthology.

## Reaction sequence 1
(1) D-Fructose 6-phosphate + D-Glyceraldehyde 3-phosphate <=> D-Erythrose 4-phosphate + D-Xylulose 5-phosphate (R01067, EC 2.2.1.1). Catalysed by transketolase: Saro_1968.
(2) D-Erythrose 4-phosphate + D-Fructose 6-phosphate <=> Sedoheptulose 7-phosphate + D-Glyceraldehyde 3-phosphate. Sedoheptulose 7-phosphate + D-Glyceraldehyde 3-phosphate <=> D-Erythrose 4-phosphate + D-Fructose 6-phosphate (R08575, EC 2.2.1.2). Catalysed by transaldolase: Saro_2390.
(3) Sedoheptulose 7-phosphate + D-Glyceraldehyde 3-phosphate <=> D-Ribose 5-phosphate + D-Xylulose 5-phosphate (R01641, EC 2.2.1.1). Catalysed by transketolase: Saro_1968.
(4) D-Xylulose 5-phosphate <=> D-Ribulose 5-phosphate. D-Ribulose 5-phosphate <=> D-Xylulose 5-phosphate (R01529, EC 5.1.3.1). Catalysed by ribulose-phosphate 3-epimerase: Saro_0104.
(5) D-Ribulose 5-phosphate <=> D-Ribose 5-phosphate. D-Ribose 5-phosphate <=> D-Ribulose 5-phosphate (R01056, EC 5.3.1.6). Catalysed by ribose 5-phosphate isomerase B: Saro_2239.

## Reaction sequence 2
(1) beta-D-Glucose 6-phosphate => D-Glucono-1,5-lactone 6-phosphate. beta-D-Glucose 6-phosphate + NADP+ <=> D-Glucono-1,5-lactone 6-phosphate + NADPH + H+ (R02736, EC 1.1.1.363, 1.1.1.49). Catalysed by glucose-6-phosphate 1-dehydrogenase: Saro_1893.
(2) D-Glucono-1,5-lactone 6-phosphate => 6-Phospho-D-gluconate. D-Glucono-1,5-lactone 6-phosphate + H2O <=> 6-Phospho-D-gluconate (R02035, EC 3.1.1.31). Catalysed by 6-phosphogluconolactonase: Saro_1894; 6-phosphogluconolactonase: Saro_3443.
(3) 6-Phospho-D-gluconate => 2-Dehydro-3-deoxy-6-phospho-D-gluconate. 6-Phospho-D-gluconate <=> 2-Dehydro-3-deoxy-6-phospho-D-gluconate + H2O (R02036, EC 4.2.1.12). Catalysed by phosphogluconate dehydratase: Saro_1895.
(4) 2-Dehydro-3-deoxy-6-phospho-D-gluconate <=> D-Glyceraldehyde 3-phosphate + Pyruvate (R05605, EC 4.1.2.14). Catalysed by 2-dehydro-3-deoxyphosphogluconate aldolase / (4S)-4-hydroxy-2-oxoglutarate aldolase: Saro_2568.

## Reaction sequence 3 (genes listed for only part of it)
(1) beta-D-Glucose 6-phosphate => D-Glucono-1,5-lactone 6-phosphate. Reaction R02736 (Saro_1893), as in step 1 of reaction sequence 2. Alternatively: beta-D-Glucose 6-phosphate + NAD+ <=> D-Glucono-1,5-lactone 6-phosphate + NADH + H+ (R10907, EC 1.1.1.363). Catalysed by glucose-6-phosphate 1-dehydrogenase: Saro_1893.
(2) D-Glucono-1,5-lactone 6-phosphate => 6-Phospho-D-gluconate. Reaction R02035 (Saro_1894, Saro_3443), as in step 2 of reaction sequence 2.
(3) 6-Phospho-D-gluconate => D-Ribulose 5-phosphate. Reaction R01528 or R10221. No gene is listed for this step.
(4) D-Ribulose 5-phosphate <=> D-Xylulose 5-phosphate. Reaction R01529 (Saro_0104), as in step 4 of reaction sequence 1.
(5) From the product of step 3: D-Ribulose 5-phosphate <=> D-Ribose 5-phosphate. Reaction R01056 (Saro_2239), as in step 5 of reaction sequence 1.
(6) D-Ribose 5-phosphate + D-Xylulose 5-phosphate <=> Sedoheptulose 7-phosphate + D-Glyceraldehyde 3-phosphate. Reaction R01641 (Saro_1968), as in step 3 of reaction sequence 1.
(7) Sedoheptulose 7-phosphate + D-Glyceraldehyde 3-phosphate <=> D-Erythrose 4-phosphate + D-Fructose 6-phosphate. Reaction R08575 (Saro_2390), as in step 2 of reaction sequence 1.
(8) D-Erythrose 4-phosphate + D-Xylulose 5-phosphate <=> D-Fructose 6-phosphate + D-Glyceraldehyde 3-phosphate. Reaction R01067 (Saro_1968), as in step 1 of reaction sequence 1.
(9) D-Fructose 6-phosphate <=> alpha-D-Glucose 6-phosphate. alpha-D-Glucose 6-phosphate <=> D-Fructose 6-phosphate (R13199, EC 5.3.1.9). Catalysed by glucose-6-phosphate isomerase: Saro_1809.
(10) alpha-D-Glucose 6-phosphate <=> beta-D-Glucose 6-phosphate (R02739, EC 5.3.1.9). Catalysed by glucose-6-phosphate isomerase: Saro_1809.

## Further reactions
D-Fructose 1,6-bisphosphate <=> D-Glyceraldehyde 3-phosphate. D-Fructose 1,6-bisphosphate <=> Glycerone phosphate + D-Glyceraldehyde 3-phosphate (R01068, EC 4.1.2.13). Catalysed by fructose-bisphosphate aldolase, class I: Saro_1964.
D-Ribose 5-phosphate <=> 5-Phospho-alpha-D-ribose 1-diphosphate. ATP + D-Ribose 5-phosphate <=> AMP + 5-Phospho-alpha-D-ribose 1-diphosphate (R01049, EC 2.7.6.1). Catalysed by ribose-phosphate pyrophosphokinase: Saro_0971, Saro_3582.
2-Dehydro-3-deoxy-D-gluconate => 2-Dehydro-3-deoxy-6-phospho-D-gluconate. ATP + 2-Dehydro-3-deoxy-D-gluconate <=> ADP + 2-Dehydro-3-deoxy-6-phospho-D-gluconate (R01541, EC 2.7.1.45). Catalysed by 2-dehydro-3-deoxygluconokinase: Saro_3516, Saro_3673.
D-Fructose 1,6-bisphosphate => D-Fructose 6-phosphate. D-Fructose 1,6-bisphosphate + H2O <=> D-Fructose 6-phosphate + Orthophosphate (R00762, EC 3.1.3.11). Catalysed by fructose-1,6-bisphosphatase II / sedoheptulose-1,7-bisphosphatase: Saro_0021.
alpha-D-Glucose 6-phosphate <=> beta-D-Fructose 6-phosphate (R02740, EC 5.3.1.9). Catalysed by glucose-6-phosphate isomerase: Saro_1809.
D-Glycerate => 2-Phospho-D-glycerate. D-Glycerate + ATP <=> 2-Phospho-D-glycerate + ADP (R08572, EC 2.7.1.165). Catalysed by glycerate 2-kinase: Saro_3775.
alpha-D-Ribose 1-phosphate <=> D-Ribose 5-phosphate (R01057, EC 5.4.2.2). Catalysed by phosphoglucomutase: Saro_1655.

The pathway described above: Pentose phosphate pathway - Novosphingobium aromaticivorans
KEGG pathway nar00030
Class: Metabolism > Carbohydrate metabolism

The pentose phosphate pathway is a process of glucose turnover that produces NADPH as reducing equivalents and pentoses as essential parts of nucleotides. There are two different phases in the pathway. One is irreversible oxidative phase in which glucose-6P is converted to ribulose-5P by oxidative decarboxylation, and NADPH is generated. The other is reversible non-oxidative phase in which phosphorylated sugars are interconverted to generate xylulose-5P, ribulose-5P, and ribose-5P. Phosphoribosyl pyrophosphate (PRPP) formed from ribose-5P is an activated compound used in the biosynthesis of histidine and purine/pyrimidine nucleotides. This pathway map also shows the Entner-Doudoroff pathway where 6-P-gluconate is dehydrated and then cleaved into pyruvate and glyceraldehyde-3P.

## Modules complete in this genome
Glucuronate degradation, glucuronate => pyruvate + glyceraldehyde-3P (M00061)
PRPP biosynthesis, ribose-5P => PRPP (M00005)
Pentose phosphate pathway, non-oxidative phase, fructose-6P => ribose-5P (M00007)
Entner-Doudoroff pathway, glucose-6P => glyceraldehyde-3P + pyruvate (M00008)
